# Folate transport and metabolism - Gloeophyllum trabeum
KEGG pathway gtr04981
Organism: Gloeophyllum trabeum (Eukaryotes > Fungi > Basidiomycetes > Agaricomycetes)
Projected from a reference pathway through KEGG orthologs, so not all of it need apply to this organism.
Class: Organismal Systems > Digestive system

Genes:
- GLOTRDRAFT_117582: nagb/rpia/CoA transferase-like protein [K01934; EC 6.3.3.2]
- GLOTRDRAFT_119984: FTHFS-domain-containing protein [K00288; EC 1.5.1.5, 3.5.4.9, 6.3.4.3]
- GLOTRDRAFT_105411: hypothetical protein [K25004; EC 1.5.1.53]
- GLOTRDRAFT_71781: MTHFR-domain-containing protein [K25004; EC 1.5.1.53]
- GLOTRDRAFT_115686: multidrug resistance-associated ABC transporter [K05665; EC 7.6.2.3]
- GLOTRDRAFT_78263: multidrug resistance-associated ABC transporter [K05665; EC 7.6.2.3]
- GLOTRDRAFT_115012: hypothetical protein [K05681]
- GLOTRDRAFT_64218: hypothetical protein [K05681]
- GLOTRDRAFT_103430: FolC bifunctional protein [K01930; EC 6.3.2.17]
- GLOTRDRAFT_31198: hypothetical protein [K00287; EC 1.5.1.3]
- GLOTRDRAFT_78652: SHMT-domain-containing protein [K00600; EC 2.1.2.1]
- GLOTRDRAFT_116116: thymidylate synthase [K00560; EC 2.1.1.45]
- GLOTRDRAFT_115180: Homocysteine S-methyltransferase [K00547; EC 2.1.1.10]
